Pathway: Citrate cycle (TCA cycle) - Megamonas funiformis
KEGG pathway mfun00020
Organism: Megamonas funiformis (Prokaryotes > Bacteria > other Bacillota > Megamonas)
Genes are placed on KEGG's reference pathway by orthology. The organism may not use every step.
Class: Metabolism > Carbohydrate metabolism

The citrate cycle (TCA cycle, Krebs cycle) is an important aerobic pathway for the final steps of the oxidation of carbohydrates and fatty acids. The cycle starts with acetyl-CoA, the activated form of acetate, derived from glycolysis and pyruvate oxidation for carbohydrates and from beta oxidation of fatty acids. The two-carbon acetyl group in acetyl-CoA is transferred to the four-carbon compound of oxaloacetate to form the six-carbon compound of citrate. In a series of reactions two carbons in citrate are oxidized to CO2 and the reaction pathway supplies NADH for use in the oxidative phosphorylation and other metabolic processes. The pathway also supplies important precursor metabolites including 2-oxoglutarate. At the end of the cycle the remaining four-carbon part is transformed back to oxaloacetate. According to the genome sequence data, many organisms seem to lack genes for the full cycle, but contain genes for specific segments.

Citrate cycle (TCA cycle, Krebs cycle) (module M00009, complete in this genome):
Step 1: Acetyl-CoA + Oxaloacetate <=> Citrate. Citrate + CoA <=> Acetyl-CoA + H2O + Oxaloacetate (R00351, EC 2.3.3.1). Catalysed by citrate synthase: GXM21_00695.
Step 2: Citrate <=> Isocitrate. Citrate <=> cis-Aconitate + H2O (R01325, EC 4.2.1.3). Catalysed by aconitate hydratase: GXM21_00700. Then: Isocitrate <=> cis-Aconitate + H2O (R01900, EC 4.2.1.3). Catalysed by aconitate hydratase: GXM21_00700. Alternatively: Citrate <=> Isocitrate (R01324, EC 4.2.1.3). Catalysed by aconitate hydratase: GXM21_00700.
Step 3: Isocitrate <=> 2-Oxoglutarate. Isocitrate + NAD+ <=> 2-Oxoglutarate + CO2 + NADH + H+ (R00709, EC 1.1.1.41). Catalysed by isocitrate dehydrogenase (NAD+): GXM21_00690.
Step 4: 2-Oxoglutarate + Enzyme N6-(lipoyl)lysine => [Dihydrolipoyllysine-residue succinyltransferase] S-succinyldihydrolipoyllysine. Reaction R00621 then R03316 or R01700. No gene is listed for this step.
Step 5: [Dihydrolipoyllysine-residue succinyltransferase] S-succinyldihydrolipoyllysine <=> Succinyl-CoA + Enzyme N6-(dihydrolipoyl)lysine. Reaction R02570. No gene is listed for this step.
Step 6: Enzyme N6-(dihydrolipoyl)lysine <=> Enzyme N6-(lipoyl)lysine. Enzyme N6-(dihydrolipoyl)lysine + NAD+ <=> Enzyme N6-(lipoyl)lysine + NADH + H+ (R07618, EC 1.8.1.4). Catalysed by dihydrolipoyl dehydrogenase: lpdA (GXM21_00845).
* Alternative to steps 4-5: 2-Oxoglutarate <=> Succinyl-CoA. 2 Reduced ferredoxin + Succinyl-CoA + CO2 + 2 H+ <=> 2 Oxidized ferredoxin + 2-Oxoglutarate + CoA (R01197, EC 1.2.7.11, 1.2.7.3). Catalysed by 2-oxoglutarate/2-oxoacid ferredoxin oxidoreductase subunit alpha: GXM21_12330; 2-oxoglutarate/2-oxoacid ferredoxin oxidoreductase subunit beta: GXM21_12335; 2-oxoglutarate ferredoxin oxidoreductase subunit delta: GXM21_12325; 2-oxoglutarate ferredoxin oxidoreductase subunit gamma: GXM21_12340.
Step 7: Succinyl-CoA <=> Succinate. ATP + Succinate + CoA <=> ADP + Orthophosphate + Succinyl-CoA (R00405, EC 6.2.1.5). Catalysed by succinyl-CoA synthetase alpha subunit: sucD (GXM21_10645); succinyl-CoA synthetase beta subunit: sucC (GXM21_10650). Alternatively: Succinyl-CoA + Acetate <=> Acetyl-CoA + Succinate (R10343, EC 2.8.3.18). Catalysed by succinyl-CoA:acetate CoA-transferase: GXM21_09835.
Step 8: Succinate <=> Fumarate. Quinone + Succinate <=> Hydroquinone + Fumarate (R02164, EC 1.3.5.1). Catalysed by succinate dehydrogenase flavoprotein subunit: sdhA (GXM21_09205); succinate dehydrogenase iron-sulfur subunit: sdhB (GXM21_09210); succinate dehydrogenase cytochrome b subunit: GXM21_09200.
Step 9: Fumarate <=> (S)-Malate. (S)-Malate <=> Fumarate + H2O (R01082, EC 4.2.1.2). Catalysed by fumarate hydratase subunit alpha: GXM21_09190; fumarate hydratase subunit beta: GXM21_09195.
Step 10: (S)-Malate <=> Oxaloacetate. (S)-Malate + NAD+ <=> Oxaloacetate + NADH + H+ (R00342, EC 1.1.1.37). Catalysed by malate dehydrogenase: GXM21_02480.

Further reactions:
* Pyruvate <=> Acetyl-CoA. 2 Reduced ferredoxin + Acetyl-CoA + CO2 + 2 H+ <=> 2 Oxidized ferredoxin + Pyruvate + CoA (R01196, EC 1.2.7.1, 1.2.7.11). Catalysed by 2-oxoglutarate/2-oxoacid ferredoxin oxidoreductase subunit alpha: GXM21_12330; 2-oxoglutarate/2-oxoacid ferredoxin oxidoreductase subunit beta: GXM21_12335; pyruvate-ferredoxin/flavodoxin oxidoreductase: nifJ (GXM21_05110).
* Oxaloacetate => Phosphoenolpyruvate. ATP + Oxaloacetate <=> ADP + Phosphoenolpyruvate + CO2 (R00341, EC 4.1.1.49). Catalysed by phosphoenolpyruvate carboxykinase (ATP): pckA (GXM21_07075).

Modules complete in this genome:
* Citrate cycle, first carbon oxidation, oxaloacetate => 2-oxoglutarate (M00010)
* Citrate cycle, second carbon oxidation, 2-oxoglutarate => oxaloacetate (M00011)
* Gluconeogenesis, oxaloacetate => fructose-6P (M00003)
* Citrate cycle (TCA cycle, Krebs cycle) (M00009)
* Pyruvate oxidation, pyruvate => acetyl-CoA (M00307)
